L-phenylalanine degradation in Coffea canephora

Class: Amino-acid degradation. Proteins placed by automatic annotation (unreviewed entries).

Sub-pathway: acetoacetate and fumarate from L-phenylalanine
Step 4 of 6: homogentisate 1,2-dioxygenase (EC 1.13.11.5). Genes: GSCOC_T00021307001 (A0A068UEB1)
  homogentisate + O2 = 4-maleylacetoacetate + H(+) [RHEA:15449]
Step 6 of 6: fumarylacetoacetase (EC 3.7.1.2). Genes: GSCOC_T00017883001 (A0A068U831)
  4-fumarylacetoacetate + H2O = acetoacetate + fumarate + H(+) [RHEA:10244]
